Heme O biosynthesis in Lysobacter daejeonensis GH1-9

Class: Porphyrin-containing compound metabolism. Proteins placed by automatic annotation (unreviewed entries).

Sub-pathway: heme O from protoheme
Step 1 of 1: heme o synthase (EC 2.5.1.141). Genes: cyoE (N800_03130, A0A0A0EVB8)
  heme b + (2E,6E)-farnesyl diphosphate + H2O = Fe(II)-heme o + diphosphate [RHEA:28070]
